Organism: Erwinia piriflorinigrans CFBP 5888. Proteins placed by automatic annotation (unreviewed entries).

Member: alpha,alpha-trehalose-phosphate synthase (UDP-forming) (EC 2.4.1.15). Genes: otsA (EPIR_2178, V5Z9C0)
  D-glucose 6-phosphate + UDP-alpha-D-glucose = alpha,alpha-trehalose 6-phosphate + UDP + H(+) [RHEA:18889]
Member: trehalose-phosphatase (EC 3.1.3.12). Genes: otsB (EPIR_2179, V5Z8J9)
  alpha,alpha-trehalose 6-phosphate + H2O = alpha,alpha-trehalose + phosphate [RHEA:23420]

Pathway: trehalose biosynthesis (glycan biosynthesis) in Erwinia piriflorinigrans CFBP 5888.
